Organism: Micromonas commoda
Source: MapMan bin assignment (PLAZA 5.0)

Transporter (2):
MCO09G669, MCO02G334

MapMan bin: Phytohormone action > salicylic acid > transport
Identifier: 11.8.4
Parent bin: Phytohormone action > salicylic acid
Child terms with annotated genes: Phytohormone action > salicylic acid > transport > salicylic acid transporter (EDS5) (2)
